Organism: Secale cereale
Source: MapMan bin assignment (PLAZA 5.0)

Genes assigned to this bin (3):
- GWHGASIY006032
- GWHGASIY006199
- GWHGASIY006321

MapMan bin: Cell cycle organisation > organelle division > plastid division > peptidoglycan system > UDP-N-acetylmuramic acid pentapeptide formation > D-alanine:D-alanine ligase (DDL)
Identifier: 13.6.1.8.2.5
Parent bin: Cell cycle organisation > organelle division > plastid division > peptidoglycan system > UDP-N-acetylmuramic acid pentapeptide formation
